Arginine and proline metabolism - Rhodococcus pyridinivorans SB3094
KEGG pathway rpy00330
Organism: Rhodococcus pyridinivorans SB3094 (Prokaryotes > Bacteria > Actinomycetota > Rhodococcus)
The steps and any description are KEGG's general ones. This genome's genes are matched to them by orthology.
Class: Metabolism > Amino acid metabolism

Proline biosynthesis, glutamate => proline (module M00015, complete in this genome):
Step 1: L-Glutamate => L-Glutamyl 5-phosphate. ATP + L-Glutamate <=> ADP + L-Glutamyl 5-phosphate (R00239, EC 2.7.2.11). Catalysed by glutamate 5-kinase: Y013_00810.
Step 2: L-Glutamyl 5-phosphate => L-Glutamate 5-semialdehyde. L-Glutamate 5-semialdehyde + Orthophosphate + NADP+ <=> L-Glutamyl 5-phosphate + NADPH + H+ (R03313, EC 1.2.1.41). Catalysed by glutamate-5-semialdehyde dehydrogenase: Y013_06620.
Step 3: L-Glutamate 5-semialdehyde <=> (S)-1-Pyrroline-5-carboxylate. L-Glutamate 5-semialdehyde <=> (S)-1-Pyrroline-5-carboxylate + H2O (R03314). Non-enzymatic.
Step 4: (S)-1-Pyrroline-5-carboxylate <=> L-Proline. L-Proline + NADP+ <=> (S)-1-Pyrroline-5-carboxylate + NADPH + H+ (R01251, EC 1.5.1.2). Catalysed by pyrroline-5-carboxylate reductase: Y013_09400.

Proline degradation, proline => glutamate (module M00970, complete in this genome):
Step 1: L-Proline => (S)-1-Pyrroline-5-carboxylate. L-Proline + Quinone <=> (S)-1-Pyrroline-5-carboxylate + Hydroquinone (R01253, EC 1.5.5.2). Catalysed by proline dehydrogenase: Y013_25125; RHH-type transcriptional regulator, proline utilization regulon repressor / proline dehydrogenase / delta 1-pyrroline-5-carboxylate dehydrogenase: Y013_11400, Y013_15520.
Step 2: (S)-1-Pyrroline-5-carboxylate <=> L-Glutamate 5-semialdehyde. L-Glutamate 5-semialdehyde <=> (S)-1-Pyrroline-5-carboxylate + H2O (R03314). Non-enzymatic.
Step 3: L-Glutamate 5-semialdehyde => L-Glutamate. L-Glutamate 5-semialdehyde + NADP+ + H2O <=> L-Glutamate + NADPH + H+ (R13148, EC 1.2.1.88). Catalysed by 1-pyrroline-5-carboxylate dehydrogenase: Y013_25120; RHH-type transcriptional regulator, proline utilization regulon repressor / proline dehydrogenase / delta 1-pyrroline-5-carboxylate dehydrogenase: Y013_11400, Y013_15520.

Further reactions:
- N4-Acetylaminobutanal => 4-Acetamidobutanoate. N4-Acetylaminobutanal + NAD+ + H2O <=> 4-Acetamidobutanoate + NADH + H+ (R05050, EC 1.2.1.3). Catalysed by aldehyde dehydrogenase (NAD+): Y013_11580, Y013_23855, Y013_24210.
- (S)-1-Pyrroline-5-carboxylate <=> L-Proline. L-Proline + NAD+ <=> (S)-1-Pyrroline-5-carboxylate + NADH + H+ (R01248, EC 1.5.1.2). Catalysed by pyrroline-5-carboxylate reductase: Y013_09400.
- 4-Guanidinobutanamide => 4-Guanidinobutanoate. 4-Guanidinobutanamide + H2O <=> 4-Guanidinobutanoate + Ammonia (R03180, EC 3.5.1.4). Catalysed by amidase: Y013_00710, Y013_06400, Y013_06900, Y013_12460, Y013_25765.
- 4-Aminobutyraldehyde => 4-Aminobutanoate. 4-Aminobutyraldehyde + NADP+ + H2O <=> 4-Aminobutanoate + NADPH + H+ (R01986, EC 1.2.1.3). Catalysed by aldehyde dehydrogenase (NAD+): Y013_11580, Y013_23855, Y013_24210.
- 4-Aminobutyraldehyde => 4-Aminobutanoate. 4-Aminobutyraldehyde + NAD+ + H2O <=> 4-Aminobutanoate + NADH + H+ (R02549, EC 1.2.1.3). Catalysed by aldehyde dehydrogenase (NAD+): Y013_11580, Y013_23855, Y013_24210.
- Putrescine => 4-Aminobutyraldehyde. Putrescine + Pyruvate <=> 4-Aminobutyraldehyde + L-Alanine (R08714, EC 2.6.1.113). Catalysed by putrescine---pyruvate transaminase: Y013_01645.
- N-Methylhydantoin <=> N-Carbamoylsarcosine. ATP + N-Methylhydantoin + 2 H2O <=> ADP + Orthophosphate + N-Carbamoylsarcosine (R03187, EC 3.5.2.14). Catalysed by N-methylhydantoinase A: Y013_12420, Y013_25550; N-methylhydantoinase B: Y013_12415, Y013_25555.
- L-Glutamate 5-semialdehyde => L-Glutamate. L-Glutamate 5-semialdehyde + NAD+ + H2O <=> L-Glutamate + NADH + H+ (R00245, EC 1.2.1.88). Catalysed by 1-pyrroline-5-carboxylate dehydrogenase: Y013_25120; RHH-type transcriptional regulator, proline utilization regulon repressor / proline dehydrogenase / delta 1-pyrroline-5-carboxylate dehydrogenase: Y013_11400, Y013_15520.
- (S)-1-Pyrroline-5-carboxylate => L-Glutamate. (S)-1-Pyrroline-5-carboxylate + NAD+ + 2 H2O <=> L-Glutamate + NADH + H+ (R00707, EC 1.2.1.88). Catalysed by 1-pyrroline-5-carboxylate dehydrogenase: Y013_25120; RHH-type transcriptional regulator, proline utilization regulon repressor / proline dehydrogenase / delta 1-pyrroline-5-carboxylate dehydrogenase: Y013_11400, Y013_15520.
- L-1-Pyrroline-3-hydroxy-5-carboxylate => Hydroxyproline. Hydroxyproline + NAD+ <=> L-1-Pyrroline-3-hydroxy-5-carboxylate + NADH + H+ (R03291, EC 1.5.1.2). Catalysed by pyrroline-5-carboxylate reductase: Y013_09400.
- L-1-Pyrroline-3-hydroxy-5-carboxylate => Hydroxyproline. Hydroxyproline + NADP+ <=> L-1-Pyrroline-3-hydroxy-5-carboxylate + NADPH + H+ (R03293, EC 1.5.1.2). Catalysed by pyrroline-5-carboxylate reductase: Y013_09400.
- L-4-Hydroxyglutamate semialdehyde => L-erythro-4-Hydroxyglutamate. L-erythro-4-Hydroxyglutamate + NADH + H+ <=> L-4-Hydroxyglutamate semialdehyde + NAD+ + H2O (R05051, EC 1.2.1.88). Catalysed by 1-pyrroline-5-carboxylate dehydrogenase: Y013_25120; RHH-type transcriptional regulator, proline utilization regulon repressor / proline dehydrogenase / delta 1-pyrroline-5-carboxylate dehydrogenase: Y013_11400, Y013_15520.
- L-1-Pyrroline-3-hydroxy-5-carboxylate => L-erythro-4-Hydroxyglutamate. L-1-Pyrroline-3-hydroxy-5-carboxylate + NAD+ + 2 H2O <=> L-erythro-4-Hydroxyglutamate + NADH + H+ (R04444, EC 1.2.1.88). Catalysed by 1-pyrroline-5-carboxylate dehydrogenase: Y013_25120; RHH-type transcriptional regulator, proline utilization regulon repressor / proline dehydrogenase / delta 1-pyrroline-5-carboxylate dehydrogenase: Y013_11400, Y013_15520.
- L-1-Pyrroline-3-hydroxy-5-carboxylate => L-erythro-4-Hydroxyglutamate. L-1-Pyrroline-3-hydroxy-5-carboxylate + NADP+ + 2 H2O <=> L-erythro-4-Hydroxyglutamate + NADPH + H+ (R04445, EC 1.2.1.88). Catalysed by 1-pyrroline-5-carboxylate dehydrogenase: Y013_25120; RHH-type transcriptional regulator, proline utilization regulon repressor / proline dehydrogenase / delta 1-pyrroline-5-carboxylate dehydrogenase: Y013_11400, Y013_15520.
- Peptide => L-Proline. Peptide + H2O <=> L-Proline + Peptide (R00135, EC 3.4.11.5). Catalysed by proline iminopeptidase: Y013_06115, Y013_24955, Y013_26050.

Modules complete in this genome:
- Proline biosynthesis, glutamate => proline (M00015)
- Proline degradation, proline => glutamate (M00970)
